Organism: Solanum lycopersicum
Source: PlantRegMap
Method: promoter motif matches that lie in conserved elements or pass the FunTFBS conservation filter

Targets with a functional binding site (FunTFBS) (45):
AGAL, BCCP1, Solyc00g009040.2, Solyc00g031380.1, Solyc01g007890.1, Solyc01g008560.2, Solyc01g057030.1, Solyc01g067290.2, Solyc01g095700.2, Solyc01g107670.2, Solyc02g067080.2, Solyc02g070700.1, Solyc02g078500.2, Solyc02g080780.2, Solyc02g085240.2, Solyc02g086060.2, Solyc02g093030.2, Solyc03g005100.2, Solyc03g007400.1, Solyc03g007440.2, Solyc03g026040.2, Solyc03g053010.2, Solyc03g063500.1, Solyc03g113090.2, Solyc04g028580.1,
Solyc04g051420.2, Solyc04g051840.1, Solyc04g076920.2, Solyc04g077460.2, Solyc06g009110.2, Solyc06g054130.1, Solyc06g060350.2, Solyc07g026900.1, Solyc07g063530.2, Solyc08g008590.2, Solyc08g028930.1, Solyc08g076830.1, Solyc10g006270.2, Solyc10g024360.1, Solyc11g005970.1, Solyc11g007430.1, Solyc11g051180.1, Solyc11g069970.1, Solyc12g008990.1, Solyc12g033120.1

Targets with a motif in a conserved element (245):
Solyc01g009270.1, Solyc04g049590.1, Solyc04g008090.2, Solyc01g111030.1, Solyc09g059880.1, Solyc12g009500.1, Solyc07g065030.2, Solyc02g063080.1, Solyc09g048980.2, Solyc01g007710.2, Solyc08g080550.1, Solyc08g015680.1, ERF-H2, Solyc02g090480.2, Solyc11g061910.1, Solyc07g019520.1, Solyc02g082270.2, Solyc09g097910.2, Solyc00g013160.1, Solyc01g109700.2, Solyc08g008660.2, Solyc09g090170.1, PURA, Solyc03g031440.2, ppc1,
Solyc01g017240.1, Solyc01g104820.2, Solyc03g095560.1, Solyc09g011690.2, Solyc10g077090.1, Solyc11g056340.1, Solyc11g005980.1, Solyc01g088610.2, Solyc01g066410.1, Solyc11g019880.1, Solyc08g075870.2, Solyc12g056430.1, Solyc07g019510.2, Solyc09g015660.2, Solyc08g029290.1, Solyc12g038590.1, Solyc01g109560.2, Solyc04g012060.2, Solyc04g014990.1, Solyc01g057660.1, Solyc03g096200.1, Solyc03g063510.1, Solyc11g030900.1, Solyc11g063710.1, ERF-E5,
Solyc11g031960.1, Solyc03g058250.1, Solyc01g111580.2, Solyc01g007700.2, Solyc12g099830.1, fsm1, Solyc01g109900.2, CBL2, Solyc04g077790.2, Solyc00g244290.1, Solyc03g111080.2, Solyc08g061760.1, Solyc04g010130.1, ERF3, Solyc03g116750.2, Solyc03g119620.1, Solyc03g006920.2, Solyc00g023710.1, Solyc03g117730.2, Solyc09g064200.2, Solyc04g074640.2, Solyc01g104370.2, Solyc01g017500.1, Solyc01g087020.2, Solyc08g061780.1,
Solyc05g053530.1, Solyc01g104500.2, Solyc03g119960.2, Solyc03g119610.1, Solyc01g058410.1, Solyc06g072070.1, Solyc08g007690.1, Solyc11g045480.1, Solyc10g045760.1, Solyc03g113920.2, Solyc02g088160.2, Solyc00g013150.1, Solyc05g054790.1, CYP85A1, Solyc11g030570.1, Solyc02g077720.2, Solyc11g072440.1, Solyc09g050110.1, Solyc12g099010.1, Solyc02g065060.2, Solyc05g006250.1, Solyc03g058260.1, Solyc02g081130.1, GWD, Solyc06g051000.2,
Solyc04g082990.2, Solyc07g045340.2, Solyc03g115940.2, Solyc01g102420.1, Solyc04g077200.1, Solyc06g005260.2, Solyc05g005810.2, Solyc02g080340.2, Solyc00g125990.1, Solyc02g083410.2, Solyc08g061750.1, Solyc04g080910.1, Solyc00g020010.1, Solyc04g064520.2, Solyc10g080310.1, Solyc09g092130.2, Solyc02g088690.2, Solyc04g049710.2, Solyc06g033900.1, Solyc05g006490.2, Solyc00g025300.1, Solyc04g072920.2, Solyc02g086190.1, Solyc12g021220.1, Solyc00g013170.1,
fw2.2, Solyc12g005500.1, Solyc00g013130.2, Solyc06g072670.2, Solyc09g008440.1, Solyc05g018410.1, Solyc00g014810.1, CycA1, Solyc06g062930.1, Solyc11g020370.1, Solyc07g006630.2, Solyc04g081350.2, Solyc11g022610.1, Solyc03g113460.1, Solyc08g005490.2, Solyc11g013520.1, Solyc04g071420.2, Solyc06g053360.2, Solyc02g082530.1, Solyc11g045430.1, Solyc08g078950.2, Solyc01g108430.2, Solyc03g115870.2, Solyc03g112930.2, Solyc03g121380.2,
Solyc00g014820.2, CO3, Solyc02g087450.2, Solyc01g058420.1, Solyc04g051470.1, Solyc03g118620.2, Solyc07g038190.2, Solyc09g011860.2, Solyc11g030790.1, Solyc09g020150.2, Solyc07g005160.1, Solyc11g063730.1, Solyc02g078420.1, Solyc03g083010.2, Solyc02g090840.2, Solyc11g019850.1, Solyc04g077720.1, Solyc07g063000.2, Solyc04g080540.2, Solyc00g020020.2, COP1, Solyc07g064010.2, Solyc00g118680.2, Solyc02g078430.2, GH3.2,
Solyc01g086810.2, Solyc11g061920.1, Solyc05g054480.2, Solyc08g061680.1, Solyc08g083400.2, Solyc01g017480.1, Solyc07g007270.2, Solyc03g063080.1, Solyc09g057790.2, Solyc06g024360.1, Solyc04g079600.2, Solyc10g084600.1, Solyc01g088500.2, Solyc07g045500.1, LOL1, Solyc10g006370.2, Solyc10g083140.1, Solyc01g007280.2, Solyc02g078670.2, Solyc06g064650.2, Solyc04g055230.1, Solyc11g007250.1, Solyc11g061840.1, Solyc12g039010.1, Solyc06g024270.1,
Solyc11g019860.1, Solyc01g091470.2, Solyc05g054780.1, Solyc09g065190.1, Solyc00g110870.2, Solyc03g013220.1, Solyc01g098470.2, Solyc09g075210.2, Solyc02g079270.2, Solyc01g109430.2, Solyc10g062050.1, Solyc00g014860.1, Solyc07g007480.1, Solyc01g110930.1, Solyc04g051130.1, Solyc10g081390.1, Solyc07g018140.2, Solyc10g062330.1, Solyc07g055130.2, Solyc02g078210.2, Solyc04g080490.2, Solyc03g095370.2, Solyc00g126010.1, Solyc10g076870.1, Solyc01g110800.2,
Solyc04g082660.2, Solyc09g050120.1, Solyc01g010810.2, Solyc02g080910.2, Solyc01g080800.2, Solyc09g020140.2, Solyc08g062490.2, Solyc02g014470.2, Solyc05g026200.1, Solyc00g013180.1, Solyc04g008070.1, Solyc04g050380.1, Solyc03g114160.1, Solyc01g088620.2, Solyc01g111820.2, Solyc01g080500.2, Solyc00g023600.1, Solyc11g063510.1, Solyc03g093310.2, Solyc12g038410.1

Regulon: Solyc08g048390.1 targets
